Pathway: Viral life cycle - HIV-1 - Hoyosella subflava
KEGG pathway asd03250
Organism: Hoyosella subflava (Prokaryotes > Bacteria > Actinomycetota > Hoyosella)
Projected from a reference pathway through KEGG orthologs, so not all of it need apply to this organism.
Class: Genetic Information Processing > Information processing in viruses

## Genes
  AS9A_0025: Peptidyl-prolyl cis-trans isomerase [K03767; EC 5.2.1.8]
